LPS core biosynthesis in Arthrobacter mobilis

Class: Bacterial outer membrane biogenesis. Proteins placed by automatic annotation (unreviewed entries).

Member: D-glycero-beta-D-manno-heptose 1-phosphate adenylyltransferase (EC 2.7.7.70); D-glycero-beta-D-manno-heptose-7-phosphate kinase (EC 2.7.1.167). Genes: rfaE2 (HGG74_06145, A0A7X6K416)
  D-glycero-beta-D-manno-heptose 1-phosphate + ATP + H(+) = ADP-D-glycero-beta-D-manno-heptose + diphosphate [RHEA:27465]
  D-glycero-beta-D-manno-heptose 7-phosphate + ATP = D-glycero-beta-D-manno-heptose 1,7-bisphosphate + ADP + H(+) [RHEA:27473]
